Glycine cleavage in Candidatus Lokiarchaeum ossiferum

Genome GCA_025839675.1 (Asgardarchaeota); 5 of 5 orthologous groups present.

- GcvP1, Glycine cleavage system protein P (pyridoxal-binding), N-terminal domain (COG0403; EC 1.4.4.2): NEF87_002432 (UYP46147.1, 438 aa)
  N(6)-[(R)-lipoyl]-L-lysyl-[glycine-cleavage complex H protein] + glycine + H(+) = N(6)-[(R)-S(8)-aminomethyldihydrolipoyl]-L-lysyl-[glycine-cleavage complex H protein] + CO2
- GcvP2, Glycine cleavage system protein P (pyridoxal-binding), C-terminal domain (COG1003; EC 1.4.4.2): NEF87_002433 (UYP46148.1, 477 aa)
  N(6)-[(R)-lipoyl]-L-lysyl-[glycine-cleavage complex H protein] + glycine + H(+) = N(6)-[(R)-S(8)-aminomethyldihydrolipoyl]-L-lysyl-[glycine-cleavage complex H protein] + CO2
- GcvT, Glycine cleavage system protein T (aminomethyltransferase) (COG0404; EC 2.1.2.10): NEF87_002430 (UYP46145.1, 379 aa)
  N(6)-[(R)-S(8)-aminomethyldihydrolipoyl]-L-lysyl-[protein] + (6S)-5,6,7,8-tetrahydrofolate = N(6)-[(R)-dihydrolipoyl]-L-lysyl-[protein] + (6R)-5,10-methylene-5,6,7,8-tetrahydrofolate + NH4(+)
- GcvH, Glycine cleavage system protein H (lipoate-binding) (COG0509): NEF87_002431 (UYP46146.1, 125 aa), NEF87_003579 (UYP47294.1, 152 aa), NEF87_004578 (UYP48293.1, 307 aa)
- Lpd, Dihydrolipoyl dehydrogenase (COG1249; EC 1.8.1.4): NEF87_000297 (UYP44012.1, 498 aa), NEF87_001197 (UYP44912.1, 501 aa), NEF87_004178 (UYP47893.1, 442 aa)
  N(6)-[(R)-dihydrolipoyl]-L-lysyl-[protein] + NAD(+) = N(6)-[(R)-lipoyl]-L-lysyl-[protein] + NADH + H(+)
